Organism: Zea mays

Ligands in cell-cell communication lists:
1. A0A1D6HXI1: listed by PlantPhoneDB; from orthologs
2. A0A3L6DWZ2: listed by PlantPhoneDB; from orthologs
3. A0A3L6DXY0: listed by PlantPhoneDB; from orthologs
4. B4FAI3: listed by PlantPhoneDB; from orthologs
5. B6SZ82: listed by PlantPhoneDB; from orthologs
6. LOC103632239: listed by PlantPhoneDB; from orthologs

Receptor: A0A3L6FIL1